Organism: Cylicostephanus goldi. Proteins placed by automatic annotation (unreviewed entries).

Member: alpha-1,3-mannosyl-glycoprotein 2-beta-N-acetylglucosaminyltransferase (EC 2.4.1.101). Genes: CGOC_LOCUS3992 (A0A3P6RN26), CGOC_LOCUS6276 (A0A3P6RYV4)
  N(4)-(alpha-D-Man-(1->3)-[alpha-D-Man-(1->3)-[alpha-D-Man-(1->6)]-alpha-D-Man-(1->6)]-beta-D-Man-(1->4)-beta-D-GlcNAc-(1->4)-beta-D-GlcNAc)-L-asparaginyl-[protein] (N-glucan mannose isomer 5A1,2) + UDP-N-acetyl-alpha-D-glucosamine = N(4)-{beta-D-GlcNAc-(1->2)-alpha-D-Man-(1->3)-[alpha-D-Man-(1->3)-[alpha-D-Man-(1->6)]-alpha-D-Man-(1->6)]-beta-D-Man-(1->4)-beta-D-GlcNAc-(1->4)-beta-D-GlcNAc}-L-asparaginyl-[protein] + UDP + H(+) [RHEA:11456]
Member: alpha-1,6-mannosyl-glycoprotein 2-beta-N-acetylglucosaminyltransferase (EC 2.4.1.143). Genes: CGOC_LOCUS6392 (A0A3P6S1W3)
  an N(4)-{beta-D-GlcNAc-(1->2)-alpha-D-Man-(1->3)-[alpha-D-Man-(1->6)]-beta-D-Man-(1->4)-beta-D-GlcNAc-(1->4)-beta-D-GlcNAc}-L-asparaginyl-[protein] + UDP-N-acetyl-alpha-D-glucosamine = N(4)-{beta-D-GlcNAc-(1->2)-alpha-D-Man-(1->3)-[beta-D-GlcNAc-(1->2)-alpha-D-Man-(1->6)]-beta-D-Man-(1->4)-beta-D-GlcNAc-(1->4)-beta-D-GlcNAc}-L-asparaginyl-[protein] + UDP + H(+) [RHEA:12941]
Member: UDP-N-acetylglucosamine--dolichyl-phosphate N-acetylglucosaminephosphotransferase (EC 2.7.8.15). Genes: CGOC_LOCUS10463 (A0A3P7MVQ4)
  a di-trans,poly-cis-dolichyl phosphate + UDP-N-acetyl-alpha-D-glucosamine = an N-acetyl-alpha-D-glucosaminyl-diphospho-di-trans,poly-cis-dolichol + UMP [RHEA:13289]
Member: alpha-1,6-mannosyl-glycoprotein 6-beta-N-acetylglucosaminyltransferase (EC 2.4.1.155). Genes: CGOC_LOCUS13026 (A0A3P7N0J6), CGOC_LOCUS13365 (A0A3P7R7U3)
  N(4)-{beta-D-GlcNAc-(1->2)-[beta-D-GlcNAc-(1->4)]-alpha-D-Man-(1->3)-[beta-D-GlcNAc-(1->2)-alpha-D-Man-(1->6)]-beta-D-Man-(1->4)-beta-D-GlcNAc-(1->4)-beta-D-GlcNAc}-L-asparaginyl-[protein] + UDP-N-acetyl-alpha-D-glucosamine = N(4)-{beta-D-GlcNAc-(1->2)-[beta-D-GlcNAc-(1->4)]-alpha-D-Man-(1->3)-[beta-D-GlcNAc-(1->2)-[beta-D-GlcNAc-(1->6)]-alpha-D-Man-(1->6)]-beta-D-Man-(1->4)-beta-D-GlcNAc-(1->4)-beta-D-GlcNAc}-L-asparaginyl-[protein] + UDP + H(+) [RHEA:16921]
Member: dolichyl-diphosphooligosaccharide--protein glycotransferase (EC 2.4.99.18). Genes: CGOC_LOCUS7392 (A0A3P6SPN8), CGOC_LOCUS13168 (A0A3P7QWN1)
  a di-trans,poly-cis-dolichyl diphosphooligosaccharide + L-asparaginyl-[protein] = N(4)-(oligosaccharide-(1->4)-N-acetyl-beta-D-glucosaminyl-(1->4)-N-acetyl-beta-D-glucosaminyl)-L-asparaginyl-[protein] + a di-trans,poly-cis-dolichyl diphosphate + H(+) [RHEA:22980]
Member: galactosylgalactosylxylosylprotein 3-beta-glucuronosyltransferase (EC 2.4.1.135). Genes: CGOC_LOCUS4047 (A0A3P6R3S1), CGOC_LOCUS5992 (A0A3P6RU65)
  3-O-(beta-D-galactosyl-(1->3)-beta-D-galactosyl-(1->4)-beta-D-xylosyl)-L-seryl-[protein] + UDP-alpha-D-glucuronate = 3-O-(beta-D-GlcA-(1->3)-beta-D-Gal-(1->3)-beta-D-Gal-(1->4)-beta-D-Xyl)-L-seryl-[protein] + UDP + H(+) [RHEA:24168]
Member: dolichyl-P-Man:Man7GlcNAc2-PP-dolichol alpha-1,6-mannosyltransferase (EC 2.4.1.260). Genes: CGOC_LOCUS8636 (A0A3P7LS54)
  an alpha-D-Man-(1->2)-alpha-D-Man-(1->2)-alpha-D-Man-(1->3)-[alpha-D-Man-(1->2)-alpha-D-Man-(1->3)-alpha-D-Man-(1->6)]-beta-D-Man-(1->4)-beta-D-GlcNAc-(1->4)-alpha-D-GlcNAc-diphospho-di-trans,poly-cis-dolichol + a di-trans,poly-cis-dolichyl beta-D-mannosyl phosphate = an alpha-D-Man-(1->2)-alpha-D-Man-(1->2)-alpha-D-Man-(1->3)-[alpha-D-Man-(1->2)-alpha-D-Man-(1->3)-[alpha-D-Man-(1->6)]-alpha-D-Man-(1->6)]-beta-D-Man-(1->4)-beta-D-GlcNAc-(1->4)-alpha-D-GlcNAc-diphospho-di-trans,poly-cis-dolichol + a di-trans,poly-cis-dolichyl phosphate + H(+) [RHEA:29535]
Other members. Genes: CGOC_LOCUS734 (A0A3P6Q3V6), CGOC_LOCUS348 (A0A3P6Q7N7), CGOC_LOCUS1839 (A0A3P6QPD5), CGOC_LOCUS2748 (A0A3P6RIK3), CGOC_LOCUS4648 (A0A3P6RJ58), CGOC_LOCUS4056 (A0A3P6RNH3), CGOC_LOCUS5703 (A0A3P6RT67), CGOC_LOCUS5017 (A0A3P6RVY7), CGOC_LOCUS5661 (A0A3P6S6G8), CGOC_LOCUS7455 (A0A3P6TGX4), CGOC_LOCUS7813 (A0A3P6TK30), CGOC_LOCUS7169 (A0A3P6UFD1), CGOC_LOCUS11744 (A0A3P7MNK3), CGOC_LOCUS11558 (A0A3P7MUJ5), CGOC_LOCUS11208 (A0A3P7MYV0), CGOC_LOCUS12996 (A0A3P7N0C5), CGOC_LOCUS13780 (A0A3P7P7F8), CGOC_LOCUS9138 (A0A3P7PQS2)

Pathway: protein glycosylation (protein modification) in Cylicostephanus goldi.
